Organism: Triticum aestivum
Source: MapMan bin assignment (PLAZA 5.0)

Genes assigned to this bin (2):
- LOC123062017 (protein SPA1-RELATED 4)
- LOC123183200 (protein SUPPRESSOR OF PHYA-105 1)

MapMan bin: Protein homeostasis > ubiquitin-proteasome system > ubiquitin-fold protein conjugation > Cullin-based ubiquitylation complexes > CUL4-DDB1 E3 ubiquitin ligase complexes > substrate adaptor activities > COP1-SPA substrate adaptor subcomplex > regulator component SPA
Identifier: 19.2.2.8.3.4.4.2
Parent bin: Protein homeostasis > ubiquitin-proteasome system > ubiquitin-fold protein conjugation > Cullin-based ubiquitylation complexes > CUL4-DDB1 E3 ubiquitin ligase complexes > substrate adaptor activities > COP1-SPA substrate adaptor subcomplex
